One subsystem of EMBL GEMs Thioalkalivibrio sulfidiphilus HL EbGr7 HL EbGR7, a genome-scale metabolic model of Thioalkalivibrio sulfidiphilus HL EbGr7 HL EbGR7: 25 reactions and 19 genes.
The model file names no subsystems; reactions are grouped by the subsystem or pathway that their identifiers have in BiGG, VMH, KEGG or MetaCyc, so a group may be only a fragment of its pathway.

1. Murein D,D-endopeptidase (murein4px4px4p) (periplasm)
   H2O + Three disacharide linked murein units (tetrapeptide crosslinked tetrapeptide (A2pm->D-ala) & tetrapeptide corsslinked tetrapeptide (A2pm->D-ala)) (middle of chain) -> Three disacharide linked murein units (tetrapeptide crosslinked tetrapeptide (A2pm->D-ala), one uncrosslinked tetrapaptide) (middle of chain)  (periplasm)

2. Murein lytic transglycosylase (murein4px4p4p) (periplasm)
   Three disacharide linked murein units (tetrapeptide crosslinked tetrapeptide (A2pm->D-ala), one uncrosslinked tetrapaptide) (middle of chain) -> N-Acetyl-D-glucosamine(anhydrous)N-Acetylmuramyl-tetrapeptide + Two disacharide linked murein units, tetrapeptide corsslinked tetrapeptide (A2pm->D-ala) (middle of chain)  (periplasm)
   Genes: WP_012637525.1 or WP_012637620.1 or WP_012638214.1 or WP_012638957.1 or WP_012639259.1

3. N-Acetyl-D-glucosamine(anhydrous)N-Acetylmuramyl-tetrapeptide amidase (periplasm)
   N-Acetyl-D-glucosamine(anhydrous)N-Acetylmuramyl-tetrapeptide + H2O -> L-alanine-D-glutamate-meso-2,6-diaminoheptanedioate-D-alanine + N-Acetyl-D-glucosamine(anhydrous)N-Acetylmuramic acid  (periplasm)
   Genes: WP_012637473.1

4. GlcNAc-anhMurNAc transport in via proton symport (periplasm)
   N-Acetyl-D-glucosamine(anhydrous)N-Acetylmuramic acid [periplasm] + H+ [periplasm] -> N-Acetyl-D-glucosamine(anhydrous)N-Acetylmuramic acid [cytosol] + H+ [cytosol]
   Genes: WP_012636702.1

5. N-Acetyl-D-glucosamine(anhydrous)N-Acetylmuramyl beta -1,4-N-acetylglucosaminidase
   N-Acetyl-D-glucosamine(anhydrous)N-Acetylmuramic acid + H2O -> N-Acetyl-D-glucosamine + 1,6-anhydrous-N-Acetylmuramate  (cytosol)
   Genes: WP_012638318.1 or WP_012638631.1

6. N-acetylglucosamine kinase, EC 2.7.1.59
   N-Acetyl-D-glucosamine + ATP -> N-Acetyl-D-glucosamine 6-phosphate + ADP + H+  (cytosol)

7. 1,6-anhydrous-N-Acetylmuramate kinase
   1,6-anhydrous-N-Acetylmuramate + ATP + H2O -> N-acetylmuramate 6-phosphate + ADP + H+  (cytosol)
   Genes: WP_012638960.1

8. GlcNAc-anhMurNAc tetrapeptide transport in via proton symport (periplasm)
   N-Acetyl-D-glucosamine(anhydrous)N-Acetylmuramyl-tetrapeptide [periplasm] + H+ [periplasm] -> N-Acetyl-D-glucosamine(anhydrous)N-Acetylmuramyl-tetrapeptide [cytosol] + H+ [cytosol]
   Genes: WP_012636702.1

9. N-Acetyl-D-glucosamine(anhydrous)N-Acetylmuramyl-tetrapeptide amidase
   N-Acetyl-D-glucosamine(anhydrous)N-Acetylmuramyl-tetrapeptide + H2O -> L-alanine-D-glutamate-meso-2,6-diaminoheptanedioate-D-alanine + N-Acetyl-D-glucosamine(anhydrous)N-Acetylmuramic acid  (cytosol)
   Genes: WP_012637212.1

10. UDP-N-acetylmuramate:L-alanyl-gamma-D-glutamyl-meso-diaminopimelate-D-alanine ligase
   L-alanine-D-glutamate-meso-2,6-diaminoheptanedioate-D-alanine + ATP + UDP-N-acetylmuramate -> ADP + H+ + Phosphate + UDP-N-acetylmuramoyl-L-alanyl-D-gamma-glutamyl-meso-2,6-diaminopimelate-D-alanine  (cytosol)
   Genes: WP_012639000.1

11. UDP-N-acetylmuramoyl-L-alanyl-D-gamma-glutamyl-meso-2,6-diaminopimelate-D-alanine L,D-carboxypeptidase
   H2O + UDP-N-acetylmuramoyl-L-alanyl-D-gamma-glutamyl-meso-2,6-diaminopimelate-D-alanine -> D-Alanine + UDP-N-acetylmuramoyl-L-alanyl-D-gamma-glutamyl-meso-2,6-diaminopimelate  (cytosol)

12. N-Acetyl-D-glucosamine(anhydrous)N-Acetylmuramyl-tetrapeptide beta -1,4-N-acetylglucosaminidase
   N-Acetyl-D-glucosamine(anhydrous)N-Acetylmuramyl-tetrapeptide + H2O -> N-Acetyl-D-glucosamine + 1,6-anhydrous-N-Acetylmuramyl-tetrapeptide  (cytosol)
   Genes: WP_012638318.1 or WP_012638631.1

13. Anhydrous-N-Acetylmuramyl-tetrapeptide amidase
   1,6-anhydrous-N-Acetylmuramyl-tetrapeptide + H2O -> L-alanine-D-glutamate-meso-2,6-diaminoheptanedioate-D-alanine + 1,6-anhydrous-N-Acetylmuramate  (cytosol)
   Genes: WP_012637212.1

14. Murein D,D-endopeptidase (murein4px4p) (periplasm)
   H2O + Two disacharide linked murein units, tetrapeptide corsslinked tetrapeptide (A2pm->D-ala) (middle of chain) -> Two linked disacharide tetrapeptide murein units (uncrosslinked, middle of chain)  (periplasm)

15. Murein lytic transglycosylase (murein4p4p) (periplasm)
   Two linked disacharide tetrapeptide murein units (uncrosslinked, middle of chain) -> 2 N-Acetyl-D-glucosamine(anhydrous)N-Acetylmuramyl-tetrapeptide  (periplasm)
   Genes: WP_012637525.1 or WP_012637620.1 or WP_012638214.1 or WP_012638957.1 or WP_012639259.1

16. Murein L,D-endopeptidase (murein3px3p) (periplasm)
   H2O + Two disacharide linked murein units, tripeptide crosslinked tripeptide (A2pm->A2pm) (middle of chain) -> Two linked disacharide tripeptide murein units (uncrosslinked, middle of chain)  (periplasm)
   Genes: WP_012637358.1 or WP_012637924.1 or WP_012638778.1 or WP_012638959.1 or WP_012639520.1 or WP_012639816.1 or WP_049764686.1

17. Murein lytic transglycosylase (murein3p3p) (periplasm)
   Two linked disacharide tripeptide murein units (uncrosslinked, middle of chain) -> 2 N-Acetyl-D-glucosamine(anhydrous)N-Acetylmuramyl-tripeptide  (periplasm)
   Genes: WP_012637525.1 or WP_012637620.1 or WP_012638214.1 or WP_012638957.1 or WP_012639259.1

18. N-Acetyl-D-glucosamine(anhydrous)N-Acetylmuramyl-tripeptide amidase (periplasm)
   N-Acetyl-D-glucosamine(anhydrous)N-Acetylmuramyl-tripeptide + H2O -> L-alanine-D-glutamate-meso-2,6-diaminoheptanedioate + N-Acetyl-D-glucosamine(anhydrous)N-Acetylmuramic acid  (periplasm)
   Genes: WP_012637473.1

19. GlcNAc-anhMurNAc tripeptide transport in via proton symport (periplasm)
   N-Acetyl-D-glucosamine(anhydrous)N-Acetylmuramyl-tripeptide [periplasm] + H+ [periplasm] -> N-Acetyl-D-glucosamine(anhydrous)N-Acetylmuramyl-tripeptide [cytosol] + H+ [cytosol]
   Genes: WP_012636702.1

20. N-Acetyl-D-glucosamine(anhydrous)N-Acetylmuramyl-tripeptide amidase
   N-Acetyl-D-glucosamine(anhydrous)N-Acetylmuramyl-tripeptide + H2O -> L-alanine-D-glutamate-meso-2,6-diaminoheptanedioate + N-Acetyl-D-glucosamine(anhydrous)N-Acetylmuramic acid  (cytosol)
   Genes: WP_012637212.1

21. UDP-N-acetylmuramate:L-alanyl-gamma-D-glutamyl-meso-diaminopimelate ligase
   L-alanine-D-glutamate-meso-2,6-diaminoheptanedioate + ATP + UDP-N-acetylmuramate -> ADP + H+ + Phosphate + UDP-N-acetylmuramoyl-L-alanyl-D-gamma-glutamyl-meso-2,6-diaminopimelate  (cytosol)
   Genes: WP_012639000.1

22. N-Acetyl-D-glucosamine(anhydrous)N-Acetylmuramyl-tripeptide beta -1,4-N-acetylglucosaminidase
   N-Acetyl-D-glucosamine(anhydrous)N-Acetylmuramyl-tripeptide + H2O -> N-Acetyl-D-glucosamine + 1,6-anhydrous-N-Acetylmuramyl-tripeptide  (cytosol)
   Genes: WP_012638318.1 or WP_012638631.1

23. Anhydrous-N-Acetylmuramyl-tripeptide amidase
   1,6-anhydrous-N-Acetylmuramyl-tripeptide + H2O -> L-alanine-D-glutamate-meso-2,6-diaminoheptanedioate + 1,6-anhydrous-N-Acetylmuramate  (cytosol)
   Genes: WP_012637212.1

24. Murein L,D-endopeptidase (murein5px3p) (periplasm)
   H2O + Two disacharide linked murein units, pentapeptide corsslinked tripeptide (A2pm->A2pm) (middle of chain) -> Two linked disacharide pentapeptide and tripeptide murein units (uncrosslinked, middle of chain)  (periplasm)
   Genes: WP_012637358.1 or WP_012637924.1 or WP_012638778.1 or WP_012638959.1 or WP_012639520.1 or WP_012639816.1 or WP_049764686.1

25. Murein lytic transglycosylase (murein4p3p) (periplasm)
   Two linked disacharide tetrapeptide and tripeptide murein units (uncrosslinked, middle of chain) -> N-Acetyl-D-glucosamine(anhydrous)N-Acetylmuramyl-tripeptide + N-Acetyl-D-glucosamine(anhydrous)N-Acetylmuramyl-tetrapeptide  (periplasm)
   Genes: WP_012637525.1 or WP_012637620.1 or WP_012638214.1 or WP_012638957.1 or WP_012639259.1

Genes: WP_012637212.1, WP_012637473.1, WP_012638318.1, WP_012638631.1, WP_012636702.1, WP_012638960.1, WP_012637358.1, WP_012637924.1, WP_012638778.1, WP_012638959.1, WP_012639520.1, WP_012639816.1, WP_049764686.1, WP_012637525.1, WP_012637620.1, WP_012638214.1, WP_012638957.1, WP_012639259.1, WP_012639000.1

Subsystem: Murein Recycling